Protoheme biosynthesis in Solihabitans fulvus

Class: Porphyrin-containing compound metabolism. Proteins placed by automatic annotation (unreviewed entries).

Member: coproporphyrinogen III oxidase (coproporphyrin-forming) (EC 1.3.3.15). Genes: hemG (F0L68_33115, A0A5B2WPH6)
  coproporphyrinogen III + 3 O2 = coproporphyrin III + 3 H2O2 [RHEA:43436]
Member: coproporphyrin ferrochelatase (EC 4.99.1.9). Genes: cpfC (F0L68_01465, A0A5B2XTE8)
  Fe-coproporphyrin III + 2 H(+) = coproporphyrin III + Fe(2+) [RHEA:49572]
